A KEGG organism pathway
Organism: Geobacter pickeringii (Prokaryotes > Bacteria > Thermodesulfobacteriota > Geobacter)
Genes are placed on KEGG's reference pathway by orthology. The organism may not use every step.

## Interactions and regulation (reference wiring, genes placed by orthology)
* GPICK_03610 [acrA]/GPICK_04250 [acrA]/GPICK_14320 [acrA] binds GPICK_03605 [acrB]/GPICK_04255 [acrB]/GPICK_14315 [acrB].
* The complex of GPICK_03610 [acrA]/GPICK_04250 [acrA]/GPICK_14320 [acrA] + GPICK_03605 [acrB]/GPICK_04255 [acrB]/GPICK_14315 [acrB] binds GPICK_03550 [tolC] group (GPICK_03550 [tolC], GPICK_07960 [tolC], GPICK_08655 [tolC], GPICK_14325 [tolC]).
* GPICK_10485 [lpxA]/GPICK_12360 [lpxA] activates KDO2-lipid A.

## Genes
* GPICK_12615: UDP-4-amino-4-deoxy-L-arabinose-oxoglutarate aminotransferase [K10012; EC 2.4.2.53]
* GPICK_12630: polysaccharide deacetylase [K13014; EC 3.5.1.-]
* GPICK_01545: peptidase [K19236]
* GPICK_13655: hypothetical protein [K19236]
* GPICK_00895: peptidase [K04771; EC 3.4.21.107]
* GPICK_15745: peptidase [K04771; EC 3.4.21.107]
* GPICK_00640: cyclophilin [K03767; EC 5.2.1.8]
* GPICK_03610: RND transporter [K03585]
* GPICK_04250: hemolysin D [K03585]
* GPICK_14320: RND transporter [K03585]
* GPICK_03605: acriflavine resistance protein B [K18138]
* GPICK_04255: multidrug transporter [K18138]
* GPICK_14315: multidrug transporter AcrB [K18138]
* GPICK_03550: RND transporter [K12340]
* GPICK_07960: RND transporter [K12340]
* GPICK_08655: RND transporter [K12340]
* GPICK_14325: RND transporter [K12340]
* GPICK_10485: UDP-N-acetylglucosamine acyltransferase [K00677; EC 2.3.1.129]
* GPICK_12360: UDP-N-acetylglucosamine acyltransferase [K00677; EC 2.3.1.129]

This pathway is Cationic antimicrobial peptide (CAMP) resistance - Geobacter pickeringii.
KEGG pathway gpi01503
Class: Human Diseases > Drug resistance: antimicrobial

Cationic antimicrobial peptides (CAMPs) play an important role in host defense against microbial infection and are key components of the innate immune response. These are found among all classes of life ranging from prokaryotes to humans. In addition to the natural peptides, thousands of synthetic variants have been produced. CAMPs weaken the integrity of the bacterial inner and outer membranes and subsequently kill bacterial cells. On the other hand, bacteria have developed a number of mechanisms against CAMPs. These resistance mechanisms include decreased affinity to CAMPs by substitution of anionic cell surface constituents with cationic molecules; biosynthesis and crosslinking of cell envelope components; external trapping mechanisms that bind or neutralize the CAMPs by direct secretion of proteins, or the release of CAMPs binding molecules from the host cell surface; membrane efflux pumps; and production of peptidases.
